MapMan bin: Solute transport > primary active transport > VHP PPase family > proton-translocating pyrophosphatase (VHP1)
Species: Utricularia gibba
Database: MapMan bin assignment (PLAZA 5.0)
Identifier: 24.1.4.1
Parent bin: Solute transport > primary active transport > VHP PPase family

Genes assigned to this bin (2):
- unitig_27.g24950
- unitig_52.g17463
